# Fructose and mannose metabolism - Mycolicibacterium frederiksbergense
KEGG pathway mfre00051
Organism: Mycolicibacterium frederiksbergense (Prokaryotes > Bacteria > Actinomycetota > Mycolicibacterium)
Genes are placed on KEGG's reference pathway by orthology. The organism may not use every step.
Only part of this genome's gene assignments is listed here.
Class: Metabolism > Carbohydrate metabolism

[GDP-Man biosynthesis, Fru-6P => GDP-Man (module M01000, complete in this genome)]
Step 1: D-Fructose 6-phosphate <=> D-Mannose 6-phosphate. D-Mannose 6-phosphate <=> D-Fructose 6-phosphate (R00772, EC 5.3.1.8). Catalysed by mannose-6-phosphate isomerase: manA (EXE63_07540).
Step 2: D-Mannose 6-phosphate <=> D-Mannose 1-phosphate (R01818, EC 5.4.2.8). Catalysed by phosphomannomutase: EXE63_08185.
Step 3: D-Mannose 1-phosphate => GDP-mannose. Reaction R00885.

[Further reactions]
D-Fructose 6-phosphate => D-Fructose 1,6-bisphosphate. ATP + D-Fructose 6-phosphate <=> ADP + D-Fructose 1,6-bisphosphate (R00756, EC 2.7.1.11). Catalysed by ATP-dependent phosphofructokinase / diphosphate-dependent phosphofructokinase: EXE63_04210.
D-Fructose 1,6-bisphosphate => D-Fructose 6-phosphate. D-Fructose 1,6-bisphosphate + H2O <=> D-Fructose 6-phosphate + Orthophosphate (R00762, EC 3.1.3.11). Catalysed by fructose-1,6-bisphosphatase II: glpX (EXE63_22360).
D-Fructose 6-phosphate <=> D-Fructose 1,6-bisphosphate. Diphosphate + D-Fructose 6-phosphate <=> Orthophosphate + D-Fructose 1,6-bisphosphate (R00764, EC 2.7.1.90). Catalysed by ATP-dependent phosphofructokinase / diphosphate-dependent phosphofructokinase: EXE63_04210.
D-Fructose 1,6-bisphosphate <=> D-Glyceraldehyde 3-phosphate. D-Fructose 1,6-bisphosphate <=> Glycerone phosphate + D-Glyceraldehyde 3-phosphate (R01068, EC 4.1.2.13). Catalysed by fructose-bisphosphate aldolase, class II: fbaA (EXE63_11600), fbaA (EXE63_15380).
D-Fructose 1-phosphate <=> Glycerone phosphate + D-Glyceraldehyde (R02568, EC 4.1.2.13). Catalysed by fructose-bisphosphate aldolase, class II: fbaA.
L-Rhamnose <=> L-Rhamnulose (R02437, EC 5.3.1.14). Catalysed by L-rhamnose isomerase / sugar isomerase: rhaI (EXE63_12460).
D-Allose 6-phosphate <=> D-Allulose 6-phosphate (R09030, EC 5.3.1.6). Catalysed by ribose 5-phosphate isomerase B: EXE63_25030.

[Modules complete in this genome]
GDP-Man biosynthesis, Fru-6P => GDP-Man (M01000)
